A KEGG organism pathway
Organism: Conchiformibius steedae (Prokaryotes > Bacteria > Betaproteobacteria > Conchiformibius)
Derived from the reference map by orthology, which does not show that the pathway is active here.
Only part of this genome's gene assignments is listed here.

Genes:
- rplA (H3L98_01990): large subunit ribosomal protein L1 [K02863]
- rplJ (H3L98_01985): large subunit ribosomal protein L10 [K02864]
- rplK (H3L98_01995): large subunit ribosomal protein L11 [K02867]
- rplM (H3L98_01005): large subunit ribosomal protein L13 [K02871]
- rplN (H3L98_01800): large subunit ribosomal protein L14 [K02874]
- rplO (H3L98_01755): large subunit ribosomal protein L15 [K02876]
- rplP (H3L98_01820): large subunit ribosomal protein L16 [K02878]
- rplQ (H3L98_01715): large subunit ribosomal protein L17 [K02879]
- rplR (H3L98_01770): large subunit ribosomal protein L18 [K02881]
- rplS (H3L98_03285): large subunit ribosomal protein L19 [K02884]
- rplB (H3L98_01840): large subunit ribosomal protein L2 [K02886]
- rplT (H3L98_08470): large subunit ribosomal protein L20 [K02887]
- rplU (H3L98_03135): large subunit ribosomal protein L21 [K02888]
- rplV (H3L98_01830): large subunit ribosomal protein L22 [K02890]
- rplW (H3L98_01845): large subunit ribosomal protein L23 [K02892]
- rplX (H3L98_01795): large subunit ribosomal protein L24 [K02895]
- H3L98_04780: 50S ribosomal protein L25/general stress protein Ctc [K02897]
- rpmA (H3L98_03140): large subunit ribosomal protein L27 [K02899]
- rpmB (H3L98_03710): large subunit ribosomal protein L28 [K02902]
- rpmC (H3L98_01815): large subunit ribosomal protein L29 [K02904]
- rplC (H3L98_01855): large subunit ribosomal protein L3 [K02906]
- rpmD (H3L98_01760): large subunit ribosomal protein L30 [K02907]
- rpmF (H3L98_02280): large subunit ribosomal protein L32 [K02911]
- rpmG (H3L98_03715): large subunit ribosomal protein L33 [K02913]
- rpmH (H3L98_10790): large subunit ribosomal protein L34 [K02914]
- rpmI (H3L98_08475): large subunit ribosomal protein L35 [K02916]
- rpmJ (H3L98_01740): large subunit ribosomal protein L36 [K02919]
- rpmJ (H3L98_01870): large subunit ribosomal protein L36 [K02919]
- rplD (H3L98_01850): large subunit ribosomal protein L4 [K02926]
- rplE (H3L98_01790): large subunit ribosomal protein L5 [K02931]
- rplF (H3L98_01775): large subunit ribosomal protein L6 [K02933]
- rplL (H3L98_01980): large subunit ribosomal protein L7/L12 [K02935]
- rpsA (H3L98_09460): small subunit ribosomal protein S1 [K02945]
- rpsJ (H3L98_01880): small subunit ribosomal protein S10 [K02946]
- rpsK (H3L98_01730): small subunit ribosomal protein S11 [K02948]
- rpsL (H3L98_01910): small subunit ribosomal protein S12 [K02950]
- rpsM (H3L98_01735): small subunit ribosomal protein S13 [K02952]
- rpsN (H3L98_01785): small subunit ribosomal protein S14 [K02954]
- rpsO (H3L98_10125): small subunit ribosomal protein S15 [K02956]
- rpsP (H3L98_03270): small subunit ribosomal protein S16 [K02959]
- rpsQ (H3L98_01810): small subunit ribosomal protein S17 [K02961]
- rpsS (H3L98_01835): small subunit ribosomal protein S19 [K02965]
- rpsB (H3L98_10670): small subunit ribosomal protein S2 [K02967]
- rpsT (H3L98_06155): small subunit ribosomal protein S20 [K02968]
- rpsC (H3L98_01825): small subunit ribosomal protein S3 [K02982]
- rpsD (H3L98_01725): small subunit ribosomal protein S4 [K02986]
- rpsE (H3L98_01765): small subunit ribosomal protein S5 [K02988]
- rpsF (H3L98_07170): small subunit ribosomal protein S6 [K02990]
- rpsG (H3L98_01905): small subunit ribosomal protein S7 [K02992]
- rpsH (H3L98_01780): small subunit ribosomal protein S8 [K02994]
- rpsI (H3L98_01010): small subunit ribosomal protein S9 [K02996]

The pathway described above: Ribosome - Conchiformibius steedae
KEGG pathway cste03010
Class: Genetic Information Processing > Translation
